Trehalose biosynthesis in Janibacter hoylei PVAS-1

Class: Glycan biosynthesis. Proteins placed by automatic annotation (unreviewed entries).

Member: trehalose-phosphatase (EC 3.1.3.12). Genes: otsB (CWN80_11065, A0A444B2X1)
  alpha,alpha-trehalose 6-phosphate + H2O = alpha,alpha-trehalose + phosphate [RHEA:23420]
